Bacterial secretion system - Allobosea sp. Tri-49
KEGG pathway boi03070
Organism: Allobosea sp. Tri-49 (Prokaryotes > Bacteria > Alphaproteobacteria > Allobosea)
The steps and any description are KEGG's general ones. This genome's genes are matched to them by orthology.
Class: Environmental Information Processing > Membrane transport

Genes
BLM15_03475: channel protein TolC [K12340]
BLM15_09690: protein-export membrane protein SecD [K12257]
BLM15_09685: protein-export membrane protein SecF [K03074]
BLM15_03620: preprotein translocase subunit SecE [K03073]
BLM15_05850: preprotein translocase subunit SecG [K03075]
BLM15_03810: preprotein translocase subunit SecY [K03076]
BLM15_09695: preprotein translocase subunit YajC [K03210]
BLM15_18890: membrane protein insertase YidC [K03217]
BLM15_23565: preprotein translocase subunit SecA [K03070; EC 7.4.2.8]
BLM15_21565: signal recognition particle-docking protein FtsY [K03110]
BLM15_21335: protein-export chaperone SecB [K03071]
BLM15_13805: signal recognition particle protein [K03106; EC 3.6.5.4]
BLM15_04505: Sec-independent protein translocase TatA [K03116]
BLM15_04510: twin arginine-targeting protein translocase TatB [K03117]
BLM15_04515: twin arginine-targeting protein translocase TatC [K03118]
BLM15_30350: conjugal transfer protein TrbC [K03197]
BLM15_30345: conjugal transfer protein [K03198]
BLM15_30310: P-type conjugative transfer protein VirB9 [K03204]
BLM15_30320: conjugal transfer protein TrbL [K03201]
BLM15_30315: type VI secretion protein [K03203]
BLM15_30305: conjugal transfer protein [K03195]
BLM15_30340: type VI secretion protein [K03199; EC 7.4.2.8]
BLM15_30300: P-type DNA transfer ATPase VirB11 [K03196; EC 7.4.2.8]
BLM15_30295: conjugal transfer protein TraG [K03205; EC 7.4.2.8]
BLM15_06935: hypothetical protein [K11904]
BLM15_10975: hypothetical protein [K11904]
BLM15_11885: hypothetical protein [K11904]
BLM15_06910: Hcp1 family type VI secretion system effector [K11903]
BLM15_11875: hypothetical protein [K11903]
BLM15_11925: type VI secretion system-associated lipoprotein [K11906]
BLM15_05565: type VI secretion protein [K11891]
BLM15_11905: hypothetical protein [K11891]
BLM15_05570: hypothetical protein [K11892]
BLM15_11910: hypothetical protein [K11892]
BLM15_06890: ClpV1 family T6SS ATPase [K11907]
BLM15_11870: ClpV1 family T6SS ATPase [K11907]
BLM15_11930: hypothetical protein [K11913]
